Coenzyme metabolism > iron-sulfur cluster assembly machinery > plastidial SUF system > assembly phase > SUF-SE sulfur transfer complex
Oryza alta, MapMan bin assignment (PLAZA 5.0)

Identifier: 7.11.1.1.2
Parent bin: Coenzyme metabolism > iron-sulfur cluster assembly machinery > plastidial SUF system > assembly phase
Child terms with annotated genes: Coenzyme metabolism > iron-sulfur cluster assembly machinery > plastidial SUF system > assembly phase > SUF-SE sulfur transfer complex > cysteine desulfurase component NFS2 (2); Coenzyme metabolism > iron-sulfur cluster assembly machinery > plastidial SUF system > assembly phase > SUF-SE sulfur transfer complex > component SUF-E1 (2); Coenzyme metabolism > iron-sulfur cluster assembly machinery > plastidial SUF system > assembly phase > SUF-SE sulfur transfer complex > cysteine desulfurase activator component SUF-E2/3 (1)

Coenzyme metabolism > iron-sulfur cluster assembly machinery > plastidial SUF system > assembly phase > SUF-SE sulfur transfer complex > cysteine desulfurase component NFS2 (2):
GWHGAZTO013935, GWHGAZTO066665

Coenzyme metabolism > iron-sulfur cluster assembly machinery > plastidial SUF system > assembly phase > SUF-SE sulfur transfer complex > component SUF-E1 (2):
GWHGAZTO050480 GWHGAZTO096956

Coenzyme metabolism > iron-sulfur cluster assembly machinery > plastidial SUF system > assembly phase > SUF-SE sulfur transfer complex > cysteine desulfurase activator component SUF-E2/3 (1):
GWHGAZTO066624
